Pathway: Histidine metabolism - Paraburkholderia caledonica
KEGG pathway pcj00340
Organism: Paraburkholderia caledonica (Prokaryotes > Bacteria > Betaproteobacteria > Paraburkholderia)
The steps and any description are KEGG's general ones. This genome's genes are matched to them by orthology.
Only part of this genome's gene assignments is listed here.
Class: Metabolism > Amino acid metabolism

Reactions:
N-(5'-Phospho-D-1'-ribulosylformimino)-5-amino-1-(5''-phospho-D-ribosyl)-4-imidazolecarboxamide => D-erythro-1-(Imidazol-4-yl)glycerol 3-phosphate. N-(5'-Phospho-D-1'-ribulosylformimino)-5-amino-1-(5''-phospho-D-ribosyl)-4-imidazolecarboxamide + L-Glutamine <=> D-erythro-1-(Imidazol-4-yl)glycerol 3-phosphate + 1-(5'-Phosphoribosyl)-5-amino-4-imidazolecarboxamide + L-Glutamate (R04558, EC 4.3.2.10). Catalysed by imidazole glycerol-phosphate synthase subunit HisH: CUJ87_15540.
3-(Imidazol-4-yl)-2-oxopropyl phosphate <=> L-Histidinol phosphate. L-Histidinol phosphate + 2-Oxoglutarate <=> 3-(Imidazol-4-yl)-2-oxopropyl phosphate + L-Glutamate (R03243, EC 2.6.1.9). Catalysed by histidinol-phosphate aminotransferase: CUJ87_15555.
L-Histidinol => L-Histidinal. L-Histidinol + NAD+ <=> L-Histidinal + NADH + H+ (R03012, EC 1.1.1.23). Catalysed by histidinol dehydrogenase: hisD (CUJ87_15560).
L-Histidinal => L-Histidine. L-Histidinal + H2O + NAD+ <=> L-Histidine + NADH + H+ (R01163, EC 1.1.1.23). Catalysed by histidinol dehydrogenase: hisD.
L-Histidine => Urocanate. L-Histidine <=> Urocanate + Ammonia (R01168, EC 4.3.1.3). Catalysed by histidine ammonia-lyase: hutH (CUJ87_10155), CUJ87_13130.
N-Formyl-L-glutamate => L-Glutamate. N-Formyl-L-glutamate + H2O <=> Formate + L-Glutamate (R00525, EC 3.5.1.68). Catalysed by N-formylglutamate deformylase: hutG (CUJ87_10125).
L-Glutamate + L-Cysteine => gamma-L-Glutamyl-L-cysteine. ATP + L-Glutamate + L-Cysteine <=> ADP + Orthophosphate + gamma-L-Glutamyl-L-cysteine (R00894, EC 6.3.2.2). Catalysed by glutamate---cysteine ligase: gshA (CUJ87_01345), CUJ87_17190.
L-Histidine => Hercynine. L-Histidine + 3 S-Adenosyl-L-methionine + H+ <=> Hercynine + 3 S-Adenosyl-L-homocysteine (R01169, EC 2.1.1.44). Catalysed by L-histidine Nalpha-methyltransferase: egtD (CUJ87_28135).
Imidazole-4-acetaldehyde => Imidazole-4-acetate. Imidazole-4-acetaldehyde + NAD+ + H2O <=> Imidazole-4-acetate + NADH + H+ (R04065, EC 1.2.1.3). Catalysed by aldehyde dehydrogenase (NAD+): CUJ87_04380, CUJ87_08575, CUJ87_09250, CUJ87_11115, CUJ87_25045, CUJ87_29950, CUJ87_30190.

Modules complete in this genome:
Histidine biosynthesis, PRPP => histidine (M00026)
